MapMan bin: Vesicle trafficking > post-Golgi trafficking > vesicle tethering > Golgin-mediated tethering
Species: Triticum aestivum
Database: MapMan bin assignment (PLAZA 5.0)
Identifier: 22.3.4.10
Parent bin: Vesicle trafficking > post-Golgi trafficking > vesicle tethering
Child terms with annotated genes: Vesicle trafficking > post-Golgi trafficking > vesicle tethering > Golgin-mediated tethering > golgin (GRIP) (3); Vesicle trafficking > post-Golgi trafficking > vesicle tethering > Golgin-mediated tethering > golgin (CASP) (3); Vesicle trafficking > post-Golgi trafficking > vesicle tethering > Golgin-mediated tethering > golgin (GC1) (3); Vesicle trafficking > post-Golgi trafficking > vesicle tethering > Golgin-mediated tethering > golgin (GC2) (3); Vesicle trafficking > post-Golgi trafficking > vesicle tethering > Golgin-mediated tethering > golgin (GC3/GC4) (3); Vesicle trafficking > post-Golgi trafficking > vesicle tethering > Golgin-mediated tethering > golgin (GC5/TMF) (3); Vesicle trafficking > post-Golgi trafficking > vesicle tethering > Golgin-mediated tethering > golgin (GC6) (3)

Vesicle trafficking > post-Golgi trafficking > vesicle tethering > Golgin-mediated tethering > golgin (GRIP) (3):
LOC123044879 LOC123052692 LOC123188554

Vesicle trafficking > post-Golgi trafficking > vesicle tethering > Golgin-mediated tethering > golgin (CASP) (3):
LOC123090847, LOC123087114, LOC123095871

Vesicle trafficking > post-Golgi trafficking > vesicle tethering > Golgin-mediated tethering > golgin (GC1) (3):
LOC123061938, LOC123070631, LOC123079043

Vesicle trafficking > post-Golgi trafficking > vesicle tethering > Golgin-mediated tethering > golgin (GC2) (3):
- LOC123047073 (golgin candidate 2)
- LOC123054896 (golgin candidate 2)
- LOC123190741 (golgin candidate 2)

Vesicle trafficking > post-Golgi trafficking > vesicle tethering > Golgin-mediated tethering > golgin (GC3/GC4) (3):
- LOC123154886 (golgin candidate 3)
- LOC123156403 (golgin candidate 3)
- LOC123171540 (golgin candidate 4)

Vesicle trafficking > post-Golgi trafficking > vesicle tethering > Golgin-mediated tethering > golgin (GC5/TMF) (3):
- LOC123067951 (golgin candidate 5)
- LOC123145476 (golgin candidate 5)
- LOC123183064 (golgin candidate 5)

Vesicle trafficking > post-Golgi trafficking > vesicle tethering > Golgin-mediated tethering > golgin (GC6) (3):
- LOC123102630 (golgin candidate 6)
- LOC123110814 (golgin candidate 6)
- LOC123119812 (golgin candidate 6)
